One subsystem of AGORA2 Bifidobacterium adolescentis ERR2230053, a genome-scale metabolic model of Bifidobacterium adolescentis ERR2230053, version 2.01: 11 reactions and 23 genes.

reaction | equation | compartment | EC | gene rule | PMID
adenylsuccinate lyase | N6-(1,2-Dicarboxyethyl)-AMP <-> AMP + Fumarate | cytosol | 4.3.2.2 | ERR2230053.contigs.RAST.CDS.2885 or ERR2230053.contigs.RAST.CDS.2770 | -
adenylosuccinate lyase | (S)-2-[5-Amino-1-(5-phospho-D-ribosyl)imidazole-4-carboxamido]succinate <-> 5-Amino-1-(5-Phospho-D-ribosyl)imidazole-4-carboxamide + Fumarate | cytosol | 4.3.2.2 | ERR2230053.contigs.RAST.CDS.2770 or ERR2230053.contigs.RAST.CDS.2885 | -
Phosphoribosylaminoimidazolecarboxamide Formyltransferase | 10-Formyltetrahydrofolate + 5-Amino-1-(5-Phospho-D-ribosyl)imidazole-4-carboxamide <-> 5-Formamido-1-(5-phospho-D-ribosyl)imidazole-4-carboxamide + 5,6,7,8-Tetrahydrofolate | cytosol | 2.1.2.3 | ERR2230053.contigs.RAST.CDS.2261 and ERR2230053.contigs.RAST.CDS.2261 | -
IMP Cyclohydrolase | H2O + IMP <-> 5-Formamido-1-(5-phospho-D-ribosyl)imidazole-4-carboxamide | cytosol | 2.1.2.3, 3.5.4.10 | ERR2230053.contigs.RAST.CDS.2261 and ERR2230053.contigs.RAST.CDS.2261 | -
Glutamine Phosphoribosyldiphosphate Amidotransferase | L-glutamine + H2O + 5-Phospho-alpha-D-ribose 1-diphosphate -> L-glutamate + Diphosphate + 5-Phospho-beta-D-ribosylamine | cytosol | 2.4.2.14 | ERR2230053.contigs.RAST.CDS.268 or ERR2230053.contigs.RAST.CDS.269 or ERR2230053.contigs.RAST.CDS.2931 | -
phosphoribosylglycinamide synthetase | ATP + Glycine + 5-Phospho-beta-D-ribosylamine -> ADP + N1-(5-Phospho-D-ribosyl)glycinamide + H+ + phosphate | cytosol | 6.3.4.13 | ERR2230053.contigs.RAST.CDS.271 or ERR2230053.contigs.RAST.CDS.2599 or ERR2230053.contigs.RAST.CDS.2933 | -
GAR transformylase-T | ATP + Formate + N1-(5-Phospho-D-ribosyl)glycinamide -> ADP + N2-Formyl-N1-(5-phospho-D-ribosyl)glycinamide + H+ + phosphate | cytosol | 2.1.2.- | ERR2230053.contigs.RAST.CDS.883 or ERR2230053.contigs.RAST.CDS.2915 | -
Phosphoribosylformylglycinamidine Synthase | ATP + N2-Formyl-N1-(5-phospho-D-ribosyl)glycinamide + L-glutamine + H2O -> ADP + 2-(Formamido)-N1-(5-phospho-D-ribosyl)acetamidine + L-glutamate + H+ + phosphate | cytosol | 6.3.5.3 | (ERR2230053.contigs.RAST.CDS.886 or ERR2230053.contigs.RAST.CDS.483 or ERR2230053.contigs.RAST.CDS.2917) and unknown gene and (ERR2230053.contigs.RAST.CDS.886 or ERR2230053.contigs.RAST.CDS.483 or ERR2230053.contigs.RAST.CDS.2917) | -
phosphoribosylaminoimidazole synthase | ATP + 2-(Formamido)-N1-(5-phospho-D-ribosyl)acetamidine -> ADP + 5-amino-1-(5-phospho-D-ribosyl)imidazole + 2 H+ + phosphate | cytosol | 6.3.3.1 | ERR2230053.contigs.RAST.CDS.2932 or ERR2230053.contigs.RAST.CDS.270 | -
Phosphoribosylaminoimidazole carboxylase | 5-amino-1-(5-phospho-D-ribosyl)imidazole + ATP + Bicarbonate -> 5-amino-1-(5-phospho-D-ribosyl)imidazole-4-carboxylate + ADP + H+ + phosphate | cytosol | 4.1.1.21 | (ERR2230053.contigs.RAST.CDS.901 or ERR2230053.contigs.RAST.CDS.2937) and (ERR2230053.contigs.RAST.CDS.1507 or ERR2230053.contigs.RAST.CDS.2936 or ERR2230053.contigs.RAST.CDS.900) | -
phosphoribosylaminoimidazolesuccinocarboxamide synthase | 5-amino-1-(5-phospho-D-ribosyl)imidazole-4-carboxylate + L-aspartate + ATP -> (S)-2-[5-Amino-1-(5-phospho-D-ribosyl)imidazole-4-carboxamido]succinate + ADP + H+ + phosphate | cytosol | 6.3.2.6 | ERR2230053.contigs.RAST.CDS.885 or ERR2230053.contigs.RAST.CDS.2916 | -

Subsystem: Purine synthesis